# TAFA2
Organism: Macaca mulatta

Receptors in cell-cell communication lists:
- ADGRL1: listed by ConnectomeDB2025; inferred from the human pair; PMID 37944639
- KIR3DH: listed by ConnectomeDB2025; inferred from the human pair; PMID 36178190
- KIR3DL12: listed by ConnectomeDB2025; inferred from the human pair; PMID 36178190
- NRXN1: listed by ConnectomeDB2025; inferred from the human pair; PMID 32706374
- RNF167: listed by ConnectomeDB2025; inferred from the human pair; PMID 36178190